A KEGG organism pathway
Organism: Mycoplasma putrefaciens KS1 (Prokaryotes > Bacteria > Mycoplasmatota > Mycoplasma)
Projected from a reference pathway through KEGG orthologs, so not all of it need apply to this organism.

## Genes
  secY (MPUT_0159): preprotein translocase, SecY subunit [K03076]
  secG (MPUT_0105): preprotein translocase, SecG subunit [K03075]
  MPUT_0344: uncharacterized protein [K12257]
  MPUT_0723: membrane protein insertase, YidC/OxaA family [K03217]
  secA (MPUT_0088): preprotein translocase, SecA subunit [K03070; EC 7.4.2.8]
  ffh (MPUT_0418): signal recognition particle protein [K03106; EC 3.6.5.4]
  ffs (MPUT_0720): SRP RNA; RNA component of signal recognition particle [K01983]
  ftsY (MPUT_0252): SRP GTPase/cell division protein FtsY [K03110]
  lspA (MPUT_0493): signal peptidase II [K03101; EC 3.4.23.36]

The pathway described above: Protein export - Mycoplasma putrefaciens KS1
KEGG pathway mpf03060
Class: Genetic Information Processing > Folding, sorting and degradation
